Pathway: Arachidonic acid metabolism - Buceros rhinoceros silvestris (rhinoceros hornbill)
KEGG pathway brhi00590
Organism: Buceros rhinoceros silvestris (rhinoceros hornbill) (Eukaryotes > Animals > Birds > other Telluraves)
The steps and any description are KEGG's general ones. This genome's genes are matched to them by orthology.
Class: Metabolism > Lipid metabolism

Reactions
* Phosphatidylcholine <=> Arachidonate. Phosphatidylcholine + H2O <=> 1-Acyl-sn-glycero-3-phosphocholine + Arachidonate (R01317, EC 3.1.1.4). Catalysed by secretory phospholipase A2: PLA2G12A (104487937), PLA2G2A (104489064), 104490181, PLA2G10 (104493091), PLA2G12B (104501180), PLA2G1B (104501674); phospholipase B1, membrane-associated: PLB1 (104498569); cytosolic phospholipase A2: PLA2G4B (104490921), 104491246, 104491247, 104493601, 104493602, PLA2G4F (104497939), 104498900, PLA2G4A (104501843), 104502198; calcium-independent phospholipase A2: PLA2G6 (104498318).
* Arachidonate => Prostaglandin G2. Arachidonate + 2 Oxygen <=> Prostaglandin G2 (R01590, EC 1.14.99.1). Catalysed by prostaglandin-endoperoxide synthase 1: PTGS1 (104498646); prostaglandin-endoperoxide synthase 2: PTGS2 (104490436).
* Prostaglandin G2 => Prostaglandin H2. Prostaglandin H2 + Acceptor + H2O <=> Prostaglandin G2 + Reduced acceptor (R00073, EC 1.14.99.1). Catalysed by prostaglandin-endoperoxide synthase 1: PTGS1; prostaglandin-endoperoxide synthase 2: PTGS2.
* Prostaglandin F2alpha => 15-Keto-prostaglandin F2alpha. Prostaglandin F2alpha + NAD+ <=> 15-Keto-prostaglandin F2alpha + NADH + H+ (R02683, EC 1.1.1.141). Catalysed by 15-hydroxyprostaglandin dehydrogenase (NAD): HPGD (104492035).
* Prostaglandin H2 <=> Prostaglandin E2 (R02265, EC 5.3.99.3). Catalysed by microsomal prostaglandin-E synthase 2: PTGES2 (104489116); microsomal prostaglandin-E synthase 1: PTGES (104492324); cytosolic prostaglandin-E synthase: PTGES3 (104496797).
* Prostaglandin E2 => (5Z,13E)-11alpha-Hydroxy-9,15-dioxoprost-5,13-dienoate. Prostaglandin E2 + NAD+ <=> (5Z,13E)-11alpha-Hydroxy-9,15-dioxoprost-5,13-dienoate + NADH + H+ (R02580, EC 1.1.1.141). Catalysed by 15-hydroxyprostaglandin dehydrogenase (NAD): HPGD.
* (5Z,13E)-11alpha-Hydroxy-9,15-dioxoprost-5,13-dienoate => (5Z)-11alpha-Hydroxy-9,15-dioxoprostanoate. (5Z)-11alpha-Hydroxy-9,15-dioxoprostanoate + NAD+ <=> (5Z,13E)-11alpha-Hydroxy-9,15-dioxoprost-5,13-dienoate + NADH + H+ (R04556, EC 1.3.1.48). Catalysed by prostaglandin reductase 3: PTGR3 (104488795); prostaglandin reductase 1: 104491816; prostaglandin reductase 2: PTGR2 (104496091).
* (5Z,13E)-11alpha-Hydroxy-9,15-dioxoprost-5,13-dienoate => (5Z)-11alpha-Hydroxy-9,15-dioxoprostanoate. (5Z)-11alpha-Hydroxy-9,15-dioxoprostanoate + NADP+ <=> (5Z,13E)-11alpha-Hydroxy-9,15-dioxoprost-5,13-dienoate + NADPH + H+ (R04557, EC 1.3.1.48). Catalysed by prostaglandin reductase 3: PTGR3; prostaglandin reductase 1: 104491816; prostaglandin reductase 2: PTGR2.
* Prostaglandin E2 => Prostaglandin F2alpha. Prostaglandin F2alpha + NADP+ <=> Prostaglandin E2 + NADPH + H+ (R02581, EC 1.1.1.184, 1.1.1.189). Catalysed by carbonyl reductase 1: 104491315.
* Prostaglandin H2 <=> Prostaglandin D2 (R02266, EC 5.3.99.2). Catalysed by prostaglandin-H2 D-isomerase / glutathione transferase: HPGDS (104501785).
* Prostaglandin H2 <=> Thromboxane A2 (R02268, EC 5.3.99.5). Catalysed by thromboxane-A synthase: TBXAS1 (104490051).
* 15(S)-HPETE => (15S)-15-Hydroxy-5,8,11-cis-13-trans-eicosatetraenoate. 2 Glutathione + 15(S)-HPETE <=> Glutathione disulfide + (15S)-15-Hydroxy-5,8,11-cis-13-trans-eicosatetraenoate + H2O (R07035, EC 1.11.1.12). Catalysed by phospholipid-hydroperoxide glutathione peroxidase: GPX4 (104497570).
* 15(S)-HPETE <=> 15H-11,12-EETA (R07042, EC 1.14.14.1). Catalysed by cytochrome P450 family 2 subfamily C: 104492082; cytochrome P450 family 2 subfamily J: 104488759.
* 15H-11,12-EETA => 11,12,15-THETA. 15H-11,12-EETA + H2O <=> 11,12,15-THETA (R07044, EC 1.14.14.1). Catalysed by cytochrome P450 family 2 subfamily J: 104488759.
* 15(S)-HPETE <=> 11H-14,15-EETA (R07043, EC 1.14.14.1). Catalysed by cytochrome P450 family 2 subfamily C: 104492082; cytochrome P450 family 2 subfamily J: 104488759.
* 11H-14,15-EETA => 11,14,15-THETA. 11H-14,15-EETA + H2O <=> 11,14,15-THETA (R07045, EC 1.14.14.1). Catalysed by cytochrome P450 family 2 subfamily J: 104488759.
* Arachidonate => 5(S)-HPETE. Arachidonate + Oxygen <=> 5(S)-HPETE (R01595, EC 1.13.11.34). Catalysed by arachidonate 5-lipoxygenase: ALOX5 (104501850).
* 5(S)-HPETE => Leukotriene A4. 5(S)-HPETE <=> Leukotriene A4 + H2O (R03058, EC 1.13.11.34). Catalysed by arachidonate 5-lipoxygenase: ALOX5.
* Leukotriene A4 => Leukotriene B4. Leukotriene A4 + H2O <=> Leukotriene B4 (R03057, EC 3.3.2.6). Catalysed by leukotriene-A4 hydrolase: LTA4H (104496708).
* Leukotriene B4 => 12-Keto-leukotriene B4. Leukotriene B4 + NAD+ <=> 12-Keto-leukotriene B4 + H+ + NADH (R03863, EC 1.3.1.48). Catalysed by prostaglandin reductase 3: PTGR3; prostaglandin reductase 1: 104491816; prostaglandin reductase 2: PTGR2.
* Leukotriene B4 => 12-Keto-leukotriene B4. Leukotriene B4 + NADP+ <=> 12-Keto-leukotriene B4 + H+ + NADPH (R03864, EC 1.3.1.48). Catalysed by prostaglandin reductase 3: PTGR3; prostaglandin reductase 1: 104491816; prostaglandin reductase 2: PTGR2.
* Leukotriene A4 => Leukotriene C4. Leukotriene A4 + Glutathione <=> Leukotriene C4 (R03059, EC 4.4.1.20). Catalysed by leukotriene-C4 synthase: LTC4S (104497725), 104499775.
* Leukotriene C4 => Leukotriene D4. Leukotriene C4 + H2O <=> Leukotriene D4 + L-Glutamate (R09875, EC 3.4.19.14). Catalysed by gamma-glutamyltranspeptidase / glutathione hydrolase / leukotriene-C4 hydrolase: GGT1 (104493644), GGT5 (104493645).
* 5(S)-HPETE => 5(S)-HETE. 2 Glutathione + 5(S)-HPETE <=> Glutathione disulfide + 5(S)-HETE + H2O (R07034, EC 1.11.1.12). Catalysed by phospholipid-hydroperoxide glutathione peroxidase: GPX4.
* 12(S)-HPETE => 12(S)-HETE. 2 Glutathione + 12(S)-HPETE <=> Glutathione disulfide + 12(S)-HETE + H2O (R13043, EC 1.11.1.12). Catalysed by phospholipid-hydroperoxide glutathione peroxidase: GPX4.
* Arachidonate => 20-HETE. Arachidonate + [Reduced NADPH---hemoprotein reductase] + Oxygen <=> 20-HETE + [Oxidized NADPH---hemoprotein reductase] + H2O (R07041, EC 1.14.14.80). Catalysed by long-chain fatty acid omega-monooxygenase: 104488462.
* Arachidonate => 19(S)-HETE. Arachidonate + [Reduced NADPH---hemoprotein reductase] + Oxygen <=> 19(S)-HETE + [Oxidized NADPH---hemoprotein reductase] + H2O (R07046, EC 1.14.14.1, 1.14.14.80). Catalysed by cytochrome P450 family 2 subfamily J: 104488759; long-chain fatty acid omega-monooxygenase: 104488462.
* Arachidonate => 14,15-EET. Arachidonate + Oxygen + NADPH + H+ <=> 14,15-EET + NADP+ + H2O (R07048, EC 1.14.14.1). Catalysed by cytochrome P450 family 2 subfamily C: 104492082; cytochrome P450 family 2 subfamily J: 104488759.
* 14,15-EET => 14,15-DHET. 14,15-EET + H2O <=> 14,15-DHET (R07108, EC 3.3.2.10). Catalysed by soluble epoxide hydrolase / lipid-phosphate phosphatase: EPHX2 (104487938).
* Arachidonate => 11,12-EET. Arachidonate + Oxygen + NADPH + H+ <=> 11,12-EET + NADP+ + H2O (R07050, EC 1.14.14.1). Catalysed by cytochrome P450 family 2 subfamily C: 104492082; cytochrome P450 family 2 subfamily J: 104488759.
* 11,12-EET => 11,12-DHET. 11,12-EET + H2O <=> 11,12-DHET (R07109, EC 3.3.2.10). Catalysed by soluble epoxide hydrolase / lipid-phosphate phosphatase: EPHX2.
* Arachidonate => 8,9-EET. Arachidonate + Oxygen + NADPH + H+ <=> 8,9-EET + NADP+ + H2O (R07051, EC 1.14.14.1). Catalysed by cytochrome P450 family 2 subfamily C: 104492082; cytochrome P450 family 2 subfamily J: 104488759.
* 8,9-EET => 8,9-DHET. 8,9-EET + H2O <=> 8,9-DHET (R07110, EC 3.3.2.10). Catalysed by soluble epoxide hydrolase / lipid-phosphate phosphatase: EPHX2.
* Arachidonate => 5,6-EET. Arachidonate + Oxygen + NADPH + H+ <=> 5,6-EET + NADP+ + H2O (R07052, EC 1.14.14.1). Catalysed by cytochrome P450 family 2 subfamily C: 104492082; cytochrome P450 family 2 subfamily J: 104488759.
* 5,6-EET => 5,6-DHET. 5,6-EET + H2O <=> 5,6-DHET (R07111, EC 3.3.2.10). Catalysed by soluble epoxide hydrolase / lipid-phosphate phosphatase: EPHX2.
* Arachidonate => 16(R)-HETE. Arachidonate + Oxygen + NADPH + H+ <=> 16(R)-HETE + NADP+ + H2O (R07054, EC 1.14.14.1). Catalysed by cytochrome P450 family 2 subfamily C: 104492082.
